# Protein modification > phosphorylation > protein serine/threonine phosphatase superfamily > PPP Fe-Zn-dependent phosphatase families > PP2A-class  phosphatase complexes > regulatory component B

Organism: Solanum lycopersicum
Source: MapMan bin assignment (MapMan store resource 539)

Genes assigned to this bin (4):
- LOC101246329 (serine/threonine protein phosphatase 2A 55 kDa regulatory subunit B)
- LOC101251957 (serine/threonine protein phosphatase 2A 55 kDa regulatory subunit B)
- LOC101256096 (serine/threonine protein phosphatase 2A 55 kDa regulatory subunit B)
- LOC101260240 (serine/threonine protein phosphatase 2A 55 kDa regulatory subunit B)

Identifier: 18.4.25.1.2.2
Parent bin: Protein modification > phosphorylation > protein serine/threonine phosphatase superfamily > PPP Fe-Zn-dependent phosphatase families > PP2A-class  phosphatase complexes
